# Lipid metabolism > galactolipid and sulfolipid biosynthesis > monogalactosyldiacylglycerol synthase (MGD)

Organism: Oryza sativa ssp. indica
Source: MapMan bin assignment (PLAZA 5.0)

Genes assigned to this bin (3):
- OsR498G0815699300.01
- OsR498G0204960500.01
- OsR498G0917482400.01

Identifier: 5.3.2
Parent bin: Lipid metabolism > galactolipid and sulfolipid biosynthesis
